Psteckii (Penicillium-GEMs): tryptoquialanine biosynthesis
Organism: Penicillium steckii
5 reactions and 6 genes.
The model file names no subsystems; reactions are grouped by the subsystem or pathway that their identifiers have in BiGG, VMH, KEGG or MetaCyc, so a group may be only a fragment of its pathway.

1. no name ENZRXN-23804
   oxygen + fumiquinazoline F + NAD(P)H + 2 H+ → H2O + fumiquinazoline F-indoline-3'-ol + NAD(P)+  (CCO-CYTOSOL)
   Genes: PENSP13T00000006555

2. no name ENZRXN-23805
   fumiquinazoline F-indoline-3'-ol + a 2-aminoisobutanoyl-[acp] + H2O + ATP → 3 H+ + diphosphate + fumiquinazoline F-indoline-3'-ol-2'-2-aminoisobutanoyl-[acp] + AMP  (CCO-CYTOSOL)
   Genes: PENSP13T00000005866

3. no name ENZRXN-23806
   ATP + 2-aminoisobutyrate + a holo-[acyl-carrier protein] → a 2-aminoisobutanoyl-[acp] + diphosphate + AMP  (CCO-CYTOSOL)
   Genes: PENSP13T00000005866

4. no name ENZRXN-23816
   NADPH + H+ + tryptoquialanone → NADP+ + tryptoquialanol  (CCO-CYTOSOL)
   Genes: PENSP13T00000006027 or PENSP13T00000009732

5. no name ENZRXN-23813
   oxygen + H+ + 15,15-dimethyl-2-epi-fumiquinazoline A + NADPH → (2R)-3-[(9S, 9aR)-9-hydroxy-2,2-dimethyl-3-oxo-1H, 2H, 3H, 9H, 9aH-imidazolidino[1,2-a] indol-9-yl]-2-(2-acetyl-4-oxo-3,4-dihydroquinazolin-3-yl) propanoate + ammonia + NADP+  (CCO-CYTOSOL)
   Genes: PENSP13T00000005090 or PENSP13T00000005262

Genes: PENSP13T00000005866, PENSP13T00000006555, PENSP13T00000006027, PENSP13T00000009732, PENSP13T00000005090, PENSP13T00000005262